ubiquinol-6 biosynthesis from 4-hydroxybenzoate (eukaryotic)

Organism: Saccharomyces cerevisiae S288C
Source: YeastCyc 27.5
This pathway was predicted computationally in this organism.

Identifier: PWY3O-19
Synonyms: Q-6 biosynthesis; ubiquinone-6 biosynthesis (eukaryotic)
Pathway class: Ubiquinol Biosynthesis
Part of: superpathway of ubiquinol-6 biosynthesis (eukaryotic)
Linked pathways: all-trans-hexaprenyl diphosphate -> hexaprenyl diphosphate biosynthesis; 4-hydroxybenzoate -> 4-hydroxybenzoate biosynthesis I (eukaryotes)
Evidence: computational

Steps:
1. all-trans-hexaprenyl diphosphate + 4-hydroxybenzoate => 3-hexaprenyl-4-hydroxybenzoate + diphosphate (EC 2.5.1.39; RXN-9003)
   enzyme: para-hydroxybenzoate:hexaprenyl-diphosphate hexaprenyltransferase, encoded by COQ2 (YNR041C); evidence: experimental, PMID 1740455, 20534343, 20592037, 21944752
2. 3-hexaprenyl-4-hydroxybenzoate + oxygen + 2 reduced ferredoxin [iron-sulfur] cluster + 2 H+ => 3-all trans-hexaprenyl-4,5-dihydroxybenzoate + H2O + 2 oxidized ferredoxin [iron-sulfur] cluster (EC 1.14.15; RXN3O-58)
   enzyme: 3-hexaprenyl-4-hydroxybenzoate monooxygenase, encoded by COQ6 (YGR255C); evidence: experimental, PMID 12721307, 20534343, 21944752
3. S-adenosyl-L-methionine + 3-all trans-hexaprenyl-4,5-dihydroxybenzoate => H+ + S-adenosyl-L-homocysteine + 3-all trans-hexaprenyl-4-hydroxy-5-methoxybenzoate (EC 2.1.1.114; RXN-20172)
   enzyme: S-adenosyl-L-methionine:3-hexaprenyl-4,5-dihydroxybenzoate O-methyltransferase, encoded by COQ3 (YOL096C); evidence: experimental, PMID 1885593
4. H+ + 3-all trans-hexaprenyl-4-hydroxy-5-methoxybenzoate => 2-all trans-hexaprenyl-6-methoxyphenol + CO2 (EC 4.1.1; RXN3O-73)
   no enzyme is linked to this step in the database
5. 2-all trans-hexaprenyl-6-methoxyphenol + oxygen + NADPH + H+ => 2-methoxy-6-all trans-hexaprenyl-1,4-benzoquinol + H2O + NADP+ (EC 1.14.13; RXN3O-12)
   no enzyme is linked to this step in the database
6. S-adenosyl-L-methionine + 2-methoxy-6-all trans-hexaprenyl-1,4-benzoquinol => H+ + 6-methoxy-3-methyl-2-all-trans-hexaprenyl-1,4-benzoquinol + S-adenosyl-L-homocysteine (EC 2.1.1.201; RXN3O-54)
   enzyme: 2-hexaprenyl-6-methoxy-1,4-benzoquinol methyltransferase, encoded by COQ5 (YML110C); evidence: experimental, PMID 9083049
7. 6-methoxy-3-methyl-2-all-trans-hexaprenyl-1,4-benzoquinol + oxygen + a reduced two electron carrier => 3-demethylubiquinol-6 + H2O + an oxidized electron carrier (EC 1.14.99.60; RXN3O-75)
   enzyme: 5-demethoxyubiquinol hydroxylase, encoded by COQ7 (YOR125C); evidence: experimental, PMID 16624818
8. S-adenosyl-L-methionine + 3-demethylubiquinol-6 => H+ + ubiquinol-6 + S-adenosyl-L-homocysteine (EC 2.1.1.64; RXN3O-102)
   enzyme: S-adenosyl-L-methionine:2-hexaprenyl-3-methyl-5-hydroxy-6-methoxy-1,4-benzoquinol O-methyltransferase, encoded by COQ3 (YOL096C); evidence: experimental, PMID 10419476

Genes (5): COQ2, COQ6, COQ3, COQ5, CAT5
